D-alanine biosynthesis in Methyloversatilis universalis FAM5

Class: Amino-acid biosynthesis. Proteins placed by automatic annotation (unreviewed entries).

Sub-pathway: D-alanine from L-alanine
Step 1 of 1: alanine racemase (EC 5.1.1.1). Genes: METUNv1_01186 (F5RAH3)
  L-alanine = D-alanine [RHEA:20249]
